Organism: Kineococcus aurantiacus. Proteins placed by automatic annotation (unreviewed entries).

Other members. Genes: BJ968_000602 (A0A7Y9AS85)

Pathway: phytoene biosynthesis (carotenoid biosynthesis) in Kineococcus aurantiacus.
